A KEGG organism pathway
Organism: Allobaculum mucilyticum (Prokaryotes > Bacteria > other Bacillota > Allobaculum)
The steps and any description are KEGG's general ones. This genome's genes are matched to them by orthology.

[Reactions]
  L-Glutamate <=> Ammonia + 2-Oxoglutarate. L-Glutamate + NADP+ + H2O <=> 2-Oxoglutarate + Ammonia + NADPH + H+ (R00248, EC 1.4.1.13, 1.4.1.4). Catalysed by glutamate dehydrogenase (NADP+): gdhA (KWG62_04300); glutamate synthase (NADPH) small chain: KWG62_00090, gltA (KWG62_00245), KWG62_05715.
  L-Glutamine + 2-Oxoglutarate => L-Glutamate. 2 L-Glutamate + NADP+ <=> L-Glutamine + 2-Oxoglutarate + NADPH + H+ (R00114, EC 1.4.1.13). Catalysed by glutamate synthase (NADPH) small chain: KWG62_00090, gltA, KWG62_05715.
  L-Glutamate => L-Glutamine. ATP + L-Glutamate + Ammonia <=> ADP + Orthophosphate + L-Glutamine (R00253, EC 6.3.1.2). Catalysed by glutamine synthetase: KWG62_00105, KWG62_00190.
  L-Glutamine => Ammonia + L-Glutamate. L-Glutamine + H2O <=> L-Glutamate + Ammonia (R00256, EC 6.3.5.5). Catalysed by carbamoyl-phosphate synthase large subunit: carB (KWG62_07120); carbamoyl-phosphate synthase small subunit: carA (KWG62_07115).
  L-Glutamine => Carbamoyl phosphate. 2 ATP + L-Glutamine + HCO3- + H2O <=> 2 ADP + Orthophosphate + L-Glutamate + Carbamoyl phosphate (R00575, EC 6.3.5.5). Catalysed by carbamoyl-phosphate synthase large subunit: carB; carbamoyl-phosphate synthase small subunit: carA.
  L-Glutamine => 5-Phosphoribosylamine. 5-Phosphoribosylamine + Diphosphate + L-Glutamate <=> L-Glutamine + 5-Phospho-alpha-D-ribose 1-diphosphate + H2O (R01072, EC 2.4.2.14). Catalysed by amidophosphoribosyltransferase: KWG62_10055.
  L-Aspartate => L-Asparagine. ATP + L-Aspartate + Ammonia <=> AMP + Diphosphate + L-Asparagine (R00483, EC 6.3.1.1). Catalysed by aspartate--ammonia ligase: asnA (KWG62_08690).
  L-Asparagine => L-Aspartate. L-Asparagine + H2O <=> L-Aspartate + Ammonia (R00485, EC 3.5.1.1). Catalysed by L-asparaginase: KWG62_04025.
  L-Aspartate <=> L-Asparagine. ATP + L-Aspartate + L-Glutamine + H2O <=> AMP + Diphosphate + L-Asparagine + L-Glutamate (R00578, EC 6.3.5.4). Catalysed by asparagine synthase (glutamine-hydrolysing): asnB (KWG62_00100).
  L-Aspartate => N6-(1,2-Dicarboxyethyl)-AMP. GTP + IMP + L-Aspartate <=> GDP + Orthophosphate + N6-(1,2-Dicarboxyethyl)-AMP (R01135, EC 6.3.4.4). Catalysed by adenylosuccinate synthase: KWG62_10330.
  N6-(1,2-Dicarboxyethyl)-AMP => Fumarate. N6-(1,2-Dicarboxyethyl)-AMP <=> Fumarate + AMP (R01083, EC 4.3.2.2). Catalysed by adenylosuccinate lyase: purB (KWG62_01625).
  L-Aspartate => N-Carbamoyl-L-aspartate. Carbamoyl phosphate + L-Aspartate <=> Orthophosphate + N-Carbamoyl-L-aspartate (R01397, EC 2.1.3.2). Catalysed by aspartate carbamoyltransferase catalytic subunit: KWG62_07105.
  L-Aspartate => N-(L-Arginino)succinate. ATP + L-Citrulline + L-Aspartate <=> AMP + Diphosphate + N-(L-Arginino)succinate (R01954, EC 6.3.4.5). Catalysed by argininosuccinate synthase: KWG62_04870.
  N-(L-Arginino)succinate => Fumarate. N-(L-Arginino)succinate <=> Fumarate + L-Arginine (R01086, EC 4.3.2.1). Catalysed by argininosuccinate lyase: argH (KWG62_04865).

[Compounds on the reference map, across all species]
Ammonia; Pyruvate; L-Glutamate; 2-Oxoglutarate; Oxaloacetate; L-Alanine; Succinate; L-Aspartate; L-Glutamine; Fumarate; L-Asparagine; Citrate; Carbamoyl phosphate; Succinate semialdehyde; 4-Aminobutanoate; D-Glucosamine 6-phosphate; D-Aspartate; N-Carbamoyl-L-aspartate; 2-Oxoglutaramate; N-Acetyl-L-aspartate; 2-Oxosuccinamate; 5-Phosphoribosylamine; N-(L-Arginino)succinate; N6-(1,2-Dicarboxyethyl)-AMP; (S)-1-Pyrroline-5-carboxylate; N-Acetylaspartylglutamate; beta-Citryl-L-glutamate; N-Acetylaspartylglutamylglutamate

This pathway is Alanine, aspartate and glutamate metabolism - Allobaculum mucilyticum.
KEGG pathway amuo00250
Class: Metabolism > Amino acid metabolism

[Related pathways]
  Glycolysis / Gluconeogenesis; Citrate cycle (TCA cycle); Arginine biosynthesis; Purine metabolism; Pyrimidine metabolism; Glycine, serine and threonine metabolism; Monobactam biosynthesis; Lysine biosynthesis; Arginine and proline metabolism; Histidine metabolism; beta-Alanine metabolism; Cyanoamino acid metabolism; D-Amino acid metabolism; Glutathione metabolism; Amino sugar and nucleotide sugar metabolism; Pyruvate metabolism; Glyoxylate and dicarboxylate metabolism; Butanoate metabolism; C5-Branched dibasic acid metabolism; Nicotinate and nicotinamide metabolism; Pantothenate and CoA biosynthesis; Porphyrin metabolism; Nitrogen metabolism
